Chromatin organisation > post-translational histone modification > histone deacetylation > HD1 histone deacetylase family > class-I histone deacetylase activities > SNL-HDA19 histone deacetylase complex > key scaffold component SNL
Oryza brachyantha, MapMan bin assignment (PLAZA 5.0)

Identifier: 12.3.2.1.1.2.2
Parent bin: Chromatin organisation > post-translational histone modification > histone deacetylation > HD1 histone deacetylase family > class-I histone deacetylase activities > SNL-HDA19 histone deacetylase complex

Genes assigned to this bin (1):
- LOC102717302 (paired amphipathic helix protein Sin3-like 4)
